A KEGG organism pathway
Organism: Pongo pygmaeus (Bornean orangutan) (Eukaryotes > Animals > Mammals > Primates)
Projected from a reference pathway through KEGG orthologs, so not all of it need apply to this organism.

Interactions and regulation (reference wiring, genes placed by orthology)
* L-Glutamate activates GRM2/GRM3.
* GRM2/GRM3 activates GNAI3/GNAI2/GNAI1.
* GNAI3/GNAI2/GNAI1 inhibits ADCY5.
* ADCY5 activates 3',5'-Cyclic AMP.
* 3',5'-Cyclic AMP activates PRKACA/PRKACB/PRKACG.
* Dopamine activates DRD1 and DRD2.
* DRD2 activates GNAI3/GNAI2/GNAI1.
* DRD1 activates GNAS/129021438 [GNAS].
* GNAS/129021438 [GNAS] activates ADCY5.
* Cocaine (USP) inhibits SLC6A3.
* PRKACA/PRKACB/PRKACG activates CREB1 group (CREB1, ATF2, ATF4, CREB3L1, CREB3L4, CREB3L3, CREB3L2, CREB3, CREB5, ATF6B, 129014315 [ATF4]).
* CREB1 group induces expression of PDYN and BDNF.
* GPSM1 inhibits GNAI3/GNAI2/GNAI1.
* RGS9 inhibits GNAI3/GNAI2/GNAI1.
* GRIN1 group (GRIN1, GRIN2A, GRIN2B, GRIN2C, GRIN2D, GRIN3A, GRIN3B) binds DLG4.
* CDK5R1 binds CDK5.
* CDK5 activates DLG4 and PPP1R1B by phosphorylation.
* PPP1R1B inhibits PRKACA/PRKACB/PRKACG.
* The complex of JUN + FOSB induces expression of GRIA2, NFKB1/RELA and CDK5.

Genes
* MAOA (129024548): (RefSeq) amine oxidase [flavin-containing] A [K00274; EC 1.4.3.4]
* MAOB (129025155): (RefSeq) amine oxidase [flavin-containing] B [K00274; EC 1.4.3.4]
* TH (129007931): (RefSeq) tyrosine 3-monooxygenase isoform X2 [K00501; EC 1.14.16.2]
* DDC (129040685): (RefSeq) aromatic-L-amino-acid decarboxylase isoform X1 [K01593; EC 4.1.1.28, 4.1.1.105]
* CDK5 (129040248): (RefSeq) cyclin-dependent kinase 5 [K02090; EC 2.7.11.22]
* NFKB1 (129034831): nuclear factor NF-kappa-B p105 subunit [K02580]
* DRD1 (129036655): D(1A) dopamine receptor [K04144]
* DRD2 (129008843): D(2) dopamine receptor isoform X1 [K04145]
* PRKACA (129019356): (RefSeq) cAMP-dependent protein kinase catalytic subunit alpha isoform X1 [K04345; EC 2.7.11.11]
* PRKACB (129034992): (RefSeq) cAMP-dependent protein kinase catalytic subunit beta isoform X1 [K04345; EC 2.7.11.11]
* PRKACG (129044040): (RefSeq) cAMP-dependent protein kinase catalytic subunit gamma [K04345; EC 2.7.11.11]
* BDNF (129008056): (RefSeq) brain-derived neurotrophic factor isoform X1 [K04355]
* 129014315: cyclic AMP-dependent transcription factor ATF-4 [K04374]
* ATF4 (129023445): cyclic AMP-dependent transcription factor ATF-4 [K04374]
* JUN (129036837): transcription factor AP-1 [K04448]
* ATF2 (129031088): cyclic AMP-dependent transcription factor ATF-2 [K04450]
* GRM2 (129032553): metabotropic glutamate receptor 2 isoform X1 [K04605]
* GRM3 (129041257): metabotropic glutamate receptor 3 isoform X1 [K04606]
* GNAI3 (129019407): guanine nucleotide-binding protein G(i) subunit alpha [K04630]
* GNAI2 (129032636): guanine nucleotide-binding protein G(i) subunit alpha [K04630]
* GNAI1 (129040364): guanine nucleotide-binding protein G(i) subunit alpha [K04630]
* 129021438: guanine nucleotide-binding protein G(s) subunit alpha [K04632]
* GNAS (129021439): guanine nucleotide-binding protein G(s) subunit alpha [K04632]
* RELA (129008417): transcription factor p65 [K04735]
* SLC6A3 (129037482): (RefSeq) sodium-dependent dopamine transporter isoform X1 [K05036]
* GRIA2 (129035351): glutamate receptor 2 isoform X1 [K05198]
* GRIN1 (129044054): glutamate receptor ionotropic, NMDA 1 isoform X1 [K05208]
* GRIN2A (129015235): glutamate receptor ionotropic, NMDA 2A isoform X1 [K05209]
* GRIN2B (129010410): glutamate receptor ionotropic, NMDA 2B isoform X1 [K05210]
* GRIN2C (129016693): glutamate receptor ionotropic, NMDA 2C isoform X1 [K05211]
* GRIN2D (129021195): glutamate receptor ionotropic, NMDA 2D isoform X1 [K05212]
* GRIN3A (129044301): glutamate receptor ionotropic, NMDA 3A isoform X2 [K05213]
* GRIN3B (129026084): glutamate receptor ionotropic, NMDA 3B isoform X2 [K05214]
* CREB1 (129031993): cyclic AMP-responsive element-binding protein 1 [K05870]
* ADCY5 (129032789): (RefSeq) adenylate cyclase type 5 isoform X1 [K08045; EC 4.6.1.1]
* SLC18A2 (129006353): (RefSeq) synaptic vesicular amine transporter [K08155]
* SLC18A1 (129042624): (RefSeq) chromaffin granule amine transporter isoform X1 [K08155]
* FOSB (129019988): protein FosB [K09029]
* CREB5 (129040906): cyclic AMP-responsive element-binding protein 5 [K09047]
* CREB3L1 (129008044): cyclic AMP-responsive element-binding protein 3 [K09048]
* CREB3L4 (129019132): cyclic AMP-responsive element-binding protein 3 [K09048]
* CREB3L3 (129020317): cyclic AMP-responsive element-binding protein 3 [K09048]
* CREB3L2 (129040410): cyclic AMP-responsive element-binding protein 3 [K09048]
* CREB3 (129044236): cyclic AMP-responsive element-binding protein 3 [K09048]
* ATF6B (129039437): cyclic AMP-dependent transcription factor ATF-6 beta [K09049]
* CDK5R1 (129018350): cyclin-dependent kinase 5 activator 1 [K11716]
* DLG4 (129017470): discs large protein 4 [K11828]
* RGS9 (129017826): regulator of G-protein signaling 9 [K13765]
* PPP1R1B (129017118): (RefSeq) protein phosphatase 1 regulatory subunit 1B [K15494]
* GPSM1 (129043983): G-protein signaling modulator 1 [K15839]
* PDYN (129021722): proenkephalin-B [K15840]

The pathway described above: Cocaine addiction - Pongo pygmaeus (Bornean orangutan)
KEGG pathway ppyg05030
Class: Human Diseases > Substance dependence
